Path2Models BMID000000141759: Caffeine metabolism
Organism: Dictyostelium discoideum AX4
6 reactions and 2 genes.
The model assigns no subsystems; reactions are grouped by the KEGG pathway of their KEGG reaction, so a group may be only a fragment of its pathway. Arrows are two-way because the pipeline did not curate directions.

1. 1-methylxanthine:oxygen oxidoreductase (MNXR57964_i), EC 1.17.3.2
   hydrogen peroxide + 1-methyluric acid <-> 1-methyl-7H-xanthine + H2O + dioxygen  (intracellular)
   Genes: xdh

2. R07981 (MNXR60597_i), EC 1.7.3.3
   2 H2O + 1,3,7-trimethyluric acid + dioxygen <-> CO(2) + hydrogen peroxide + 3,6,8-Trimethylallantoin  (intracellular)
   Genes: uox

3. 3,7-dimethylxanthine:oxygen oxidoreductase (MNXR60596_i), EC 1.17.3.2
   H2O + dioxygen + theobromine <-> hydrogen peroxide + 3,7-dimethyluric acid  (intracellular)
   Genes: xdh

4. 7-methylxanthine:oxygen oxidoreductase (MNXR17728_i), EC 1.17.3.2
   H2O + dioxygen + 7-methylxanthine <-> hydrogen peroxide + 7-methylurate  (intracellular)
   Genes: xdh

5. 1,7-dimethylxanthine:oxygen oxidoreductase (MNXR60595_i), EC 1.17.3.2
   H2O + dioxygen + 1,7-dimethylxanthine <-> hydrogen peroxide + 1,7-dimethyluric acid  (intracellular)
   Genes: xdh

6. R07945 (MNXR60582_i), EC 1.14.14.1
   1,7-dimethylxanthine <-> 1,7-dimethyluric acid  (intracellular)
   Genes: xdh